Fatty acid beta-oxidation in Pan troglodytes

Class: Lipid metabolism. Proteins placed by automatic annotation (unreviewed entries).

Member: carnitine O-palmitoyltransferase (EC 2.3.1.21). Genes: CPT1B (H2R3K5), CPT1A (K7CME5)
  (R)-carnitine + hexadecanoyl-CoA = O-hexadecanoyl-(R)-carnitine + CoA [RHEA:12661]
Member: carnitine O-palmitoyltransferase (EC 2.3.1.21). Genes: CPT1A (A0A2J8QAK2)
  (R)-carnitine + hexadecanoyl-CoA = O-hexadecanoyl-(R)-carnitine + CoA [RHEA:12661]
  succinyl-CoA + L-lysyl-[protein] = N(6)-succinyl-L-lysyl-[protein] + CoA + H(+) [RHEA:16261]
Member: carnitine O-palmitoyltransferase (EC 2.3.1.21); carnitine O-octanoyltransferase (EC 2.3.1.137). Genes: CPT2 (H2PZ20)
  (R)-carnitine + hexadecanoyl-CoA = O-hexadecanoyl-(R)-carnitine + CoA [RHEA:12661]
  octanoyl-CoA + (R)-carnitine = O-octanoyl-(R)-carnitine + CoA [RHEA:17177]
  4,8-dimethylnonanoyl-CoA + (R)-carnitine = O-4,8-dimethylnonanoyl-(R)-carnitine + CoA [RHEA:44860]
  (R)-carnitine + (9Z)-octadecenoyl-CoA = O-(9Z)-octadecenoyl-(R)-carnitine + CoA [RHEA:44856]
  (5Z)-tetradecenoyl-CoA + (R)-carnitine = O-(5Z)-tetradecenoyl-(R)-carnitine + CoA [RHEA:44852]
  decanoyl-CoA + (R)-carnitine = O-decanoyl-(R)-carnitine + CoA [RHEA:44828]
  (R)-carnitine + octadecanoyl-CoA = O-octadecanoyl-(R)-carnitine + CoA [RHEA:44840]
  (9Z)-tetradecenoyl-CoA + (R)-carnitine = O-(9Z)-tetradecenoyl-(R)-carnitine + CoA [RHEA:44848]
  tetradecanoyl-CoA + (R)-carnitine = O-tetradecanoyl-(R)-carnitine + CoA [RHEA:44832]
  dodecanoyl-CoA + (R)-carnitine = O-dodecanoyl-R-carnitine + CoA [RHEA:40279]
  eicosanoyl-CoA + (R)-carnitine = O-eicosanoyl-(R)-carnitine + CoA [RHEA:44844]
Member: enoyl-CoA hydratase (EC 4.2.1.17); long-chain-3-hydroxyacyl-CoA dehydrogenase (EC 1.1.1.211). Genes: ENSPTRG00000048991.1 (A0A2I3RNW4)
  a (3S)-3-hydroxyacyl-CoA = a (2E)-enoyl-CoA + H2O [RHEA:16105]
  a 4-saturated-(3S)-3-hydroxyacyl-CoA = a (3E)-enoyl-CoA + H2O [RHEA:20724]
  (3S)-hydroxyhexadecanoyl-CoA + NAD(+) = 3-oxohexadecanoyl-CoA + NADH + H(+) [RHEA:31159]
  (3S)-hydroxydecanoyl-CoA + NAD(+) = 3-oxodecanoyl-CoA + NADH + H(+) [RHEA:31187]
  (3S)-hydroxyoctanoyl-CoA + NAD(+) = 3-oxooctanoyl-CoA + NADH + H(+) [RHEA:31195]
  (3S)-hydroxyhexadecanoyl-CoA = (2E)-hexadecenoyl-CoA + H2O [RHEA:31163]
  (3S)-3-hydroxydodecanoyl-CoA = (2E)-dodecenoyl-CoA + H2O [RHEA:31075]
  (3S)-3-hydroxydodecanoyl-CoA + NAD(+) = 3-oxododecanoyl-CoA + NADH + H(+) [RHEA:31179]
  (3S)-hydroxyoctanoyl-CoA = (2E)-octenoyl-CoA + H2O [RHEA:31199]
  (3S)-hydroxytetradecanoyl-CoA + NAD(+) = 3-oxotetradecanoyl-CoA + NADH + H(+) [RHEA:31167]
  1'-[1,2-di-(9Z,12Z-octadecadienoyl)-sn-glycero-3-phospho]-3'-[1-(9Z,12Z-octadecadienoyl)-sn-glycero-3-phospho]-glycerol + (9Z)-octadecenoyl-CoA = 1'-[1,2-di-(9Z,12Z-octadecadienoyl)-sn-glycero-3-phospho]-3'-[1-(9Z,12Z-octadecadienoyl)-2-(9Z-octadecenoyl)-sn-glycero-3-phospho]-glycerol + CoA [RHEA:43676]
  a long-chain (3S)-3-hydroxy fatty acyl-CoA + NAD(+) = a long-chain 3-oxo-fatty acyl-CoA + NADH + H(+) [RHEA:52656]
  1'-[1,2-di-(9Z,12Z-octadecadienoyl)-sn-glycero-3-phospho]-3'-[1-(9Z,12Z-octadecadienoyl)-sn-glycero-3-phospho]-glycerol + hexadecanoyl-CoA = 1'-[1,2-di-(9Z,12Z-octadecadienoyl)-sn-glycero-3-phospho]-3'-[1-(9Z,12Z-octadecadienoyl)-2-hexadecanoyl-sn-glycero-3-phospho]-glycerol + CoA [RHEA:43680]
  1'-[1,2-di-(9Z,12Z-octadecadienoyl)-sn-glycero-3-phospho]-3'-[1-(9Z,12Z-octadecadienoyl)-sn-glycero-3-phospho]-glycerol + (9Z,12Z)-octadecadienoyl-CoA = 1',3'-bis-[1,2-di-(9Z,12Z-octadecadienoyl)-sn-glycero-3-phospho]-glycerol + CoA [RHEA:43672]
Member: enoyl-CoA hydratase (EC 4.2.1.17); long-chain-3-hydroxyacyl-CoA dehydrogenase (EC 1.1.1.211). Genes: HADHA (H2QHK4)
  a (3S)-3-hydroxyacyl-CoA = a (2E)-enoyl-CoA + H2O [RHEA:16105]
  a 4-saturated-(3S)-3-hydroxyacyl-CoA = a (3E)-enoyl-CoA + H2O [RHEA:20724]
  (3S)-hydroxyhexadecanoyl-CoA + NAD(+) = 3-oxohexadecanoyl-CoA + NADH + H(+) [RHEA:31159]
  (3S)-hydroxydecanoyl-CoA + NAD(+) = 3-oxodecanoyl-CoA + NADH + H(+) [RHEA:31187]
  (3S)-hydroxyoctanoyl-CoA + NAD(+) = 3-oxooctanoyl-CoA + NADH + H(+) [RHEA:31195]
  (3S)-hydroxyhexadecanoyl-CoA = (2E)-hexadecenoyl-CoA + H2O [RHEA:31163]
  (3S)-hydroxytetradecanoyl-CoA + NAD(+) = 3-oxotetradecanoyl-CoA + NADH + H(+) [RHEA:31167]
  (3S)-3-hydroxydodecanoyl-CoA + NAD(+) = 3-oxododecanoyl-CoA + NADH + H(+) [RHEA:31179]
  (3S)-3-hydroxydodecanoyl-CoA = (2E)-dodecenoyl-CoA + H2O [RHEA:31075]
  (3S)-hydroxyoctanoyl-CoA = (2E)-octenoyl-CoA + H2O [RHEA:31199]
  1'-[1,2-di-(9Z,12Z-octadecadienoyl)-sn-glycero-3-phospho]-3'-[1-(9Z,12Z-octadecadienoyl)-sn-glycero-3-phospho]-glycerol + (9Z,12Z)-octadecadienoyl-CoA = 1',3'-bis-[1,2-di-(9Z,12Z-octadecadienoyl)-sn-glycero-3-phospho]-glycerol + CoA [RHEA:43672]
  a long-chain (3S)-3-hydroxy fatty acyl-CoA + NAD(+) = a long-chain 3-oxo-fatty acyl-CoA + NADH + H(+) [RHEA:52656]
  1'-[1,2-di-(9Z,12Z-octadecadienoyl)-sn-glycero-3-phospho]-3'-[1-(9Z,12Z-octadecadienoyl)-sn-glycero-3-phospho]-glycerol + hexadecanoyl-CoA = 1'-[1,2-di-(9Z,12Z-octadecadienoyl)-sn-glycero-3-phospho]-3'-[1-(9Z,12Z-octadecadienoyl)-2-hexadecanoyl-sn-glycero-3-phospho]-glycerol + CoA [RHEA:43680]
  1'-[1,2-di-(9Z,12Z-octadecadienoyl)-sn-glycero-3-phospho]-3'-[1-(9Z,12Z-octadecadienoyl)-sn-glycero-3-phospho]-glycerol + (9Z)-octadecenoyl-CoA = 1'-[1,2-di-(9Z,12Z-octadecadienoyl)-sn-glycero-3-phospho]-3'-[1-(9Z,12Z-octadecadienoyl)-2-(9Z-octadecenoyl)-sn-glycero-3-phospho]-glycerol + CoA [RHEA:43676]
Member: enoyl-CoA hydratase (EC 4.2.1.17); 3-hydroxyacyl-CoA dehydrogenase (EC 1.1.1.35); Delta(3)-Delta(2)-enoyl-CoA isomerase (EC 5.3.3.8). Genes: EHHADH (H2QNW2)
  a (3S)-3-hydroxyacyl-CoA = a (2E)-enoyl-CoA + H2O [RHEA:16105]
  a (3S)-3-hydroxyacyl-CoA + NAD(+) = a 3-oxoacyl-CoA + NADH + H(+) [RHEA:22432]
  a 4-saturated-(3S)-3-hydroxyacyl-CoA = a (3E)-enoyl-CoA + H2O [RHEA:20724]
  a (3E)-enoyl-CoA = a 4-saturated (2E)-enoyl-CoA [RHEA:45228]
  a (3Z)-enoyl-CoA = a 4-saturated (2E)-enoyl-CoA [RHEA:45900]
  (3S)-hydroxyhexadecanoyl-CoA + NAD(+) = 3-oxohexadecanoyl-CoA + NADH + H(+) [RHEA:31159]
  (3S)-hydroxyhexanoyl-CoA = (2E)-hexenoyl-CoA + H2O [RHEA:30547]
  (3S)-hydroxydecanoyl-CoA = (2E)-decenoyl-CoA + H2O [RHEA:31191]
  (3S)-hydroxydecanoyl-CoA + NAD(+) = 3-oxodecanoyl-CoA + NADH + H(+) [RHEA:31187]
  (3E)-decenoyl-CoA = (2E)-decenoyl-CoA [RHEA:45752]
  (3E)-hexenoyl-CoA = (2E)-hexenoyl-CoA [RHEA:45736]
  (3S)-hydroxyhexadecanoyl-CoA = (2E)-hexadecenoyl-CoA + H2O [RHEA:31163]
  (3Z)-hexenoyl-CoA = (2E)-hexenoyl-CoA [RHEA:45748]
  (3E,5Z)-tetradecadienoyl-CoA = (2E,5Z)-tetradecadienoyl-CoA [RHEA:47464]
  (3E,5Z)-octadienoyl-CoA = (2E,5Z)-octadienoyl-CoA [RHEA:49932]
  (2E)-hexadecenedioyl-CoA + H2O = (3S)-hydroxyhexadecanedioyl-CoA [RHEA:40259]
  (2S,3S)-3-hydroxy-2-methylbutanoyl-CoA = (2E)-2-methylbut-2-enoyl-CoA + H2O [RHEA:31119]
  (3S)-hydroxyhexadecanedioyl-CoA + NAD(+) = 3-oxohexadecanedioyl-CoA + NADH + H(+) [RHEA:40267]
Member: enoyl-CoA hydratase (EC 4.2.1.17); 3-hydroxyacyl-CoA dehydrogenase (EC 1.1.1.35); Delta(3)-Delta(2)-enoyl-CoA isomerase (EC 5.3.3.8). Genes: EHHADH (A0A2I3TH29)
  a (3S)-3-hydroxyacyl-CoA = a (2E)-enoyl-CoA + H2O [RHEA:16105]
  a (3S)-3-hydroxyacyl-CoA + NAD(+) = a 3-oxoacyl-CoA + NADH + H(+) [RHEA:22432]
  a 4-saturated-(3S)-3-hydroxyacyl-CoA = a (3E)-enoyl-CoA + H2O [RHEA:20724]
  a (3E)-enoyl-CoA = a 4-saturated (2E)-enoyl-CoA [RHEA:45228]
  a (3Z)-enoyl-CoA = a 4-saturated (2E)-enoyl-CoA [RHEA:45900]
  (3S)-hydroxyhexadecanoyl-CoA + NAD(+) = 3-oxohexadecanoyl-CoA + NADH + H(+) [RHEA:31159]
  (3S)-hydroxyhexanoyl-CoA = (2E)-hexenoyl-CoA + H2O [RHEA:30547]
  (3S)-hydroxydecanoyl-CoA = (2E)-decenoyl-CoA + H2O [RHEA:31191]
  (3S)-hydroxydecanoyl-CoA + NAD(+) = 3-oxodecanoyl-CoA + NADH + H(+) [RHEA:31187]
  (3E)-decenoyl-CoA = (2E)-decenoyl-CoA [RHEA:45752]
  (3E)-hexenoyl-CoA = (2E)-hexenoyl-CoA [RHEA:45736]
  (3S)-hydroxyhexadecanoyl-CoA = (2E)-hexadecenoyl-CoA + H2O [RHEA:31163]
  (3E,5Z)-octadienoyl-CoA = (2E,5Z)-octadienoyl-CoA [RHEA:49932]
  (3E,5Z)-tetradecadienoyl-CoA = (2E,5Z)-tetradecadienoyl-CoA [RHEA:47464]
  (3Z)-hexenoyl-CoA = (2E)-hexenoyl-CoA [RHEA:45748]
  (2E)-hexadecenedioyl-CoA + H2O = (3S)-hydroxyhexadecanedioyl-CoA [RHEA:40259]
  (3S)-hydroxyhexadecanedioyl-CoA + NAD(+) = 3-oxohexadecanedioyl-CoA + NADH + H(+) [RHEA:40267]
  (2S,3S)-3-hydroxy-2-methylbutanoyl-CoA = (2E)-2-methylbut-2-enoyl-CoA + H2O [RHEA:31119]
Member: carnitine O-octanoyltransferase (EC 2.3.1.137). Genes: CROT (H2QUV6)
  octanoyl-CoA + (R)-carnitine = O-octanoyl-(R)-carnitine + CoA [RHEA:17177]
  4,8-dimethylnonanoyl-CoA + (R)-carnitine = O-4,8-dimethylnonanoyl-(R)-carnitine + CoA [RHEA:44860]
Member: palmitoyl-protein hydrolase (EC 3.1.2.22). Genes: CPT1C (K7BTI0)
  S-hexadecanoyl-L-cysteinyl-[protein] + H2O = L-cysteinyl-[protein] + hexadecanoate + H(+) [RHEA:19233]
Member: enoyl-CoA hydratase 2 (EC 4.2.1.119); (3R)-hydroxyacyl-CoA dehydrogenase (EC 1.1.1.n12); 3alpha,7alpha,12alpha-trihydroxy-5beta-cholest-24-enoyl-CoA hydratase (EC 4.2.1.107). Genes: HSD17B4 (A0A2I3S0E3)
  a (3R)-3-hydroxyacyl-CoA = a (2E)-enoyl-CoA + H2O [RHEA:26526]
  a (3R)-3-hydroxyacyl-CoA + NAD(+) = a 3-oxoacyl-CoA + NADH + H(+) [RHEA:32711]
  (24R,25R)-3alpha,7alpha,12alpha,24-tetrahydroxy-5beta-cholestan-26-oyl-CoA = (24E)-3alpha,7alpha,12alpha-trihydroxy-5beta-cholest-24-en-26-oyl-CoA + H2O [RHEA:18933]
  (3R)-hydroxyhexadecanedioyl-CoA + NAD(+) = 3-oxohexadecanedioyl-CoA + NADH + H(+) [RHEA:40263]
  (3R)-hydroxyhexadecanoyl-CoA = (2E)-hexadecenoyl-CoA + H2O [RHEA:39159]
  (3R)-hydroxyoctanoyl-CoA + NAD(+) = 3-oxooctanoyl-CoA + NADH + H(+) [RHEA:40191]
  (2E)-octenoyl-CoA + H2O = (3R)-hydroxyoctanoyl-CoA [RHEA:40187]
  (24R,25R)-3alpha,7alpha,12alpha,24-tetrahydroxy-5beta-cholestan-26-oyl-CoA + NAD(+) = 3alpha,7alpha,12alpha-trihydroxy-24-oxo-5beta-cholestan-26-oyl-CoA + NADH + H(+) [RHEA:47088]
  (3R)-3-hydroxydecanoyl-CoA = (2E)-decenoyl-CoA + H2O [RHEA:45992]
  (3R)-3-hydroxydecanoyl-CoA + NAD(+) = 3-oxodecanoyl-CoA + NADH + H(+) [RHEA:45832]
  (2E)-hexadecenedioyl-CoA + H2O = (3R)-hydroxyhexadecanedioyl-CoA [RHEA:40255]
  (3R)-hydroxyhexadecanoyl-CoA + NAD(+) = 3-oxohexadecanoyl-CoA + NADH + H(+) [RHEA:40243]
Member: enoyl-CoA hydratase 2 (EC 4.2.1.119); (3R)-hydroxyacyl-CoA dehydrogenase (EC 1.1.1.n12); 3alpha,7alpha,12alpha-trihydroxy-5beta-cholest-24-enoyl-CoA hydratase (EC 4.2.1.107). Genes: HSD17B4 (A0A2I3RG46)
  a (3R)-3-hydroxyacyl-CoA = a (2E)-enoyl-CoA + H2O [RHEA:26526]
  a (3R)-3-hydroxyacyl-CoA + NAD(+) = a 3-oxoacyl-CoA + NADH + H(+) [RHEA:32711]
  (3R)-hydroxyhexadecanoyl-CoA = (2E)-hexadecenoyl-CoA + H2O [RHEA:39159]
  (3R)-3-hydroxydecanoyl-CoA = (2E)-decenoyl-CoA + H2O [RHEA:45992]
  (2E)-octenoyl-CoA + H2O = (3R)-hydroxyoctanoyl-CoA [RHEA:40187]
  (3R)-hydroxyhexadecanoyl-CoA + NAD(+) = 3-oxohexadecanoyl-CoA + NADH + H(+) [RHEA:40243]
  (3R)-3-hydroxydecanoyl-CoA + NAD(+) = 3-oxodecanoyl-CoA + NADH + H(+) [RHEA:45832]
  (3R)-hydroxyoctanoyl-CoA + NAD(+) = 3-oxooctanoyl-CoA + NADH + H(+) [RHEA:40191]
  (24R,25R)-3alpha,7alpha,12alpha,24-tetrahydroxy-5beta-cholestan-26-oyl-CoA + NAD(+) = 3alpha,7alpha,12alpha-trihydroxy-24-oxo-5beta-cholestan-26-oyl-CoA + NADH + H(+) [RHEA:47088]
  (2E)-hexadecenedioyl-CoA + H2O = (3R)-hydroxyhexadecanedioyl-CoA [RHEA:40255]
  (3R)-hydroxyhexadecanedioyl-CoA + NAD(+) = 3-oxohexadecanedioyl-CoA + NADH + H(+) [RHEA:40263]
  (24R,25R)-3alpha,7alpha,12alpha,24-tetrahydroxy-5beta-cholestan-26-oyl-CoA = (24E)-3alpha,7alpha,12alpha-trihydroxy-5beta-cholest-24-en-26-oyl-CoA + H2O [RHEA:18933]
Member: enoyl-CoA hydratase 2 (EC 4.2.1.119); (3R)-hydroxyacyl-CoA dehydrogenase (EC 1.1.1.n12); 3alpha,7alpha,12alpha-trihydroxy-5beta-cholest-24-enoyl-CoA hydratase (EC 4.2.1.107). Genes: HSD17B4 (A0A8I3B362)
  a (3R)-3-hydroxyacyl-CoA = a (2E)-enoyl-CoA + H2O [RHEA:26526]
  a (3R)-3-hydroxyacyl-CoA + NAD(+) = a 3-oxoacyl-CoA + NADH + H(+) [RHEA:32711]
  (2E)-octenoyl-CoA + H2O = (3R)-hydroxyoctanoyl-CoA [RHEA:40187]
  (3R)-hydroxyhexadecanoyl-CoA = (2E)-hexadecenoyl-CoA + H2O [RHEA:39159]
  (3R)-hydroxyhexadecanoyl-CoA + NAD(+) = 3-oxohexadecanoyl-CoA + NADH + H(+) [RHEA:40243]
  (2E)-hexadecenedioyl-CoA + H2O = (3R)-hydroxyhexadecanedioyl-CoA [RHEA:40255]
  (3R)-3-hydroxydecanoyl-CoA + NAD(+) = 3-oxodecanoyl-CoA + NADH + H(+) [RHEA:45832]
  (3R)-3-hydroxydecanoyl-CoA = (2E)-decenoyl-CoA + H2O [RHEA:45992]
  (3R)-hydroxyoctanoyl-CoA + NAD(+) = 3-oxooctanoyl-CoA + NADH + H(+) [RHEA:40191]
  (24R,25R)-3alpha,7alpha,12alpha,24-tetrahydroxy-5beta-cholestan-26-oyl-CoA = (24E)-3alpha,7alpha,12alpha-trihydroxy-5beta-cholest-24-en-26-oyl-CoA + H2O [RHEA:18933]
  (3R)-hydroxyhexadecanedioyl-CoA + NAD(+) = 3-oxohexadecanedioyl-CoA + NADH + H(+) [RHEA:40263]
  (24R,25R)-3alpha,7alpha,12alpha,24-tetrahydroxy-5beta-cholestan-26-oyl-CoA + NAD(+) = 3alpha,7alpha,12alpha-trihydroxy-24-oxo-5beta-cholestan-26-oyl-CoA + NADH + H(+) [RHEA:47088]
Member: enoyl-CoA hydratase 2 (EC 4.2.1.119); (3R)-hydroxyacyl-CoA dehydrogenase (EC 1.1.1.n12); 3alpha,7alpha,12alpha-trihydroxy-5beta-cholest-24-enoyl-CoA hydratase (EC 4.2.1.107). Genes: HSD17B4 (H2QRD5)
  a (3R)-3-hydroxyacyl-CoA = a (2E)-enoyl-CoA + H2O [RHEA:26526]
  a (3R)-3-hydroxyacyl-CoA + NAD(+) = a 3-oxoacyl-CoA + NADH + H(+) [RHEA:32711]
  (3R)-hydroxyoctanoyl-CoA + NAD(+) = 3-oxooctanoyl-CoA + NADH + H(+) [RHEA:40191]
  (3R)-3-hydroxydecanoyl-CoA + NAD(+) = 3-oxodecanoyl-CoA + NADH + H(+) [RHEA:45832]
  (3R)-hydroxyhexadecanedioyl-CoA + NAD(+) = 3-oxohexadecanedioyl-CoA + NADH + H(+) [RHEA:40263]
  (2E)-hexadecenedioyl-CoA + H2O = (3R)-hydroxyhexadecanedioyl-CoA [RHEA:40255]
  (2E)-octenoyl-CoA + H2O = (3R)-hydroxyoctanoyl-CoA [RHEA:40187]
  (3R)-hydroxyhexadecanoyl-CoA = (2E)-hexadecenoyl-CoA + H2O [RHEA:39159]
  (24R,25R)-3alpha,7alpha,12alpha,24-tetrahydroxy-5beta-cholestan-26-oyl-CoA = (24E)-3alpha,7alpha,12alpha-trihydroxy-5beta-cholest-24-en-26-oyl-CoA + H2O [RHEA:18933]
  (24R,25R)-3alpha,7alpha,12alpha,24-tetrahydroxy-5beta-cholestan-26-oyl-CoA + NAD(+) = 3alpha,7alpha,12alpha-trihydroxy-24-oxo-5beta-cholestan-26-oyl-CoA + NADH + H(+) [RHEA:47088]
  (3R)-3-hydroxydecanoyl-CoA = (2E)-decenoyl-CoA + H2O [RHEA:45992]
  (3R)-hydroxyhexadecanoyl-CoA + NAD(+) = 3-oxohexadecanoyl-CoA + NADH + H(+) [RHEA:40243]
Member: enoyl-CoA hydratase 2 (EC 4.2.1.119); (3R)-hydroxyacyl-CoA dehydrogenase (EC 1.1.1.n12); 3alpha,7alpha,12alpha-trihydroxy-5beta-cholest-24-enoyl-CoA hydratase (EC 4.2.1.107). Genes: HSD17B4 (A0A2I3RFV5)
  a (3R)-3-hydroxyacyl-CoA = a (2E)-enoyl-CoA + H2O [RHEA:26526]
  a (3R)-3-hydroxyacyl-CoA + NAD(+) = a 3-oxoacyl-CoA + NADH + H(+) [RHEA:32711]
  (2E)-hexadecenedioyl-CoA + H2O = (3R)-hydroxyhexadecanedioyl-CoA [RHEA:40255]
  (24R,25R)-3alpha,7alpha,12alpha,24-tetrahydroxy-5beta-cholestan-26-oyl-CoA = (24E)-3alpha,7alpha,12alpha-trihydroxy-5beta-cholest-24-en-26-oyl-CoA + H2O [RHEA:18933]
  (3R)-3-hydroxydecanoyl-CoA + NAD(+) = 3-oxodecanoyl-CoA + NADH + H(+) [RHEA:45832]
  (3R)-hydroxyoctanoyl-CoA + NAD(+) = 3-oxooctanoyl-CoA + NADH + H(+) [RHEA:40191]
  (3R)-hydroxyhexadecanoyl-CoA = (2E)-hexadecenoyl-CoA + H2O [RHEA:39159]
  (3R)-hydroxyhexadecanedioyl-CoA + NAD(+) = 3-oxohexadecanedioyl-CoA + NADH + H(+) [RHEA:40263]
  (24R,25R)-3alpha,7alpha,12alpha,24-tetrahydroxy-5beta-cholestan-26-oyl-CoA + NAD(+) = 3alpha,7alpha,12alpha-trihydroxy-24-oxo-5beta-cholestan-26-oyl-CoA + NADH + H(+) [RHEA:47088]
  (3R)-hydroxyhexadecanoyl-CoA + NAD(+) = 3-oxohexadecanoyl-CoA + NADH + H(+) [RHEA:40243]
  (3R)-3-hydroxydecanoyl-CoA = (2E)-decenoyl-CoA + H2O [RHEA:45992]
  (2E)-octenoyl-CoA + H2O = (3R)-hydroxyoctanoyl-CoA [RHEA:40187]
Member. Genes: LOC100612090 (A0A2I3RE94)
  (3S)-hydroxyhexadecanoyl-CoA + NAD(+) = 3-oxohexadecanoyl-CoA + NADH + H(+) [RHEA:31159]
  (3S)-hydroxydecanoyl-CoA + NAD(+) = 3-oxodecanoyl-CoA + NADH + H(+) [RHEA:31187]
  (3S)-hydroxyhexadecanoyl-CoA = (2E)-hexadecenoyl-CoA + H2O [RHEA:31163]
Member. Genes: LOC747511 (H2QZX5), ECH1 (K7AWA2)
  (3E,5Z,8Z,11Z,14Z)-eicosapentaenoyl-CoA = (2E,4E,8Z,11Z,14Z)-eicosapentaenoyl-CoA [RHEA:45224]
  (3E,5Z)-octadienoyl-CoA = (2E,4E)-octadienoyl-CoA [RHEA:45244]
Member. Genes: ECH1 (K7CSE4), LOC747511 (A0A2I3SJT8)
  (3E,5Z)-octadienoyl-CoA = (2E,4E)-octadienoyl-CoA [RHEA:45244]
  (3E,5Z,8Z,11Z,14Z)-eicosapentaenoyl-CoA = (2E,4E,8Z,11Z,14Z)-eicosapentaenoyl-CoA [RHEA:45224]
Other members. Genes: EHHADH (K7BBH5), HSD17B4 (K7C9X3), HADHA (K7D495), CPT2 (K7DAU8), CPT1A (A0A2I3S308), CROT (A0A2I3TJR5), CPT1C (A0ACM8R881)
